Protoheme biosynthesis in Mesorhizobium atlanticum

Class: Porphyrin-containing compound metabolism. Proteins placed by automatic annotation (unreviewed entries).

Sub-pathway: protoheme from protoporphyrin-IX
Step 1 of 1: protoporphyrin ferrochelatase (EC 4.98.1.1); coproporphyrin ferrochelatase (EC 4.99.1.9). Genes: hemH (DPM35_06725, A0A330GVB1)
  heme b + 2 H(+) = protoporphyrin IX + Fe(2+) [RHEA:22584]
  Fe-coproporphyrin III + 2 H(+) = coproporphyrin III + Fe(2+) [RHEA:49572]
